Organism: Fragaria vesca
Source: MapMan bin assignment (PLAZA 5.0)

Genes assigned to this bin (2):
- FvH4_3g06370
- FvH4_4g23810

MapMan bin: RNA biosynthesis > RNA polymerase II-dependent transcription > RNA polymerase-II phosphorylation/dephosphorylation > group-III phosphatase
Identifier: 15.3.2.4
Parent bin: RNA biosynthesis > RNA polymerase II-dependent transcription > RNA polymerase-II phosphorylation/dephosphorylation
